A KEGG organism pathway
Organism: Juglans regia (English walnut) (Eukaryotes > Plants > Eudicots > Walnut family)
Projected from a reference pathway through KEGG orthologs, so not all of it need apply to this organism.

## Reaction sequence 1
(1) Propanoyl-CoA <=> Propenoyl-CoA. Propanoyl-CoA + Oxygen <=> Propenoyl-CoA + Hydrogen peroxide (R12356, EC 1.3.3.6). Catalysed by acyl-CoA oxidase: 108989910, 108993708, 108994365, 108995162, 109009398.
(2) Propenoyl-CoA <=> 3-Hydroxypropionyl-CoA. 3-Hydroxypropionyl-CoA <=> Propenoyl-CoA + H2O (R03045, EC 4.2.1.17). Catalysed by enoyl-CoA hydratase: 109021206.
(3) 3-Hydroxypropionyl-CoA => 3-Hydroxypropanoate. 3-Hydroxypropanoate + CoA <=> 3-Hydroxypropionyl-CoA + H2O (R03158, EC 3.1.2.4). Catalysed by 3-hydroxyisobutyryl-CoA hydrolase: 108989465, 108990518, 109003899, 109004122, 109005217.
(4) 3-Hydroxypropanoate <=> 3-Oxopropanoate. 3-Hydroxypropanoate + NAD+ <=> 3-Oxopropanoate + NADH + H+ (R01608, EC 1.1.1.59). Catalysed by 3-hydroxyisobutyrate/3-hydroxypropionate dehydrogenase: 109012874.
(5) 3-Oxopropanoate => Acetyl-CoA. 3-Oxopropanoate + CoA + NAD+ <=> Acetyl-CoA + CO2 + NADH + H+ (R00705, EC 1.2.1.18, 1.2.1.27). Catalysed by malonate-semialdehyde dehydrogenase (acetylating) / methylmalonate-semialdehyde dehydrogenase: 108983908, 108986827, 108995743. Alternatively: 3-Oxopropanoate + CoA + NADP+ <=> Acetyl-CoA + CO2 + NADPH + H+ (R00706, EC 1.2.1.18). Catalysed by malonate-semialdehyde dehydrogenase (acetylating) / methylmalonate-semialdehyde dehydrogenase: 108983908, 108986827, 108995743.

## Further reactions
* (2S,3R)-3-Hydroxybutane-1,2,3-tricarboxylate <=> Succinate. (2S,3R)-3-Hydroxybutane-1,2,3-tricarboxylate <=> Pyruvate + Succinate (R00409, EC 4.1.3.30). Catalysed by isocitrate/methylisocitrate lyase: 108985254.
* Propanoyl-CoA <=> Propionyladenylate. Propionyladenylate + CoA <=> AMP + Propanoyl-CoA (R00926, EC 6.2.1.1). Catalysed by acetyl-CoA synthetase: 108996314.
* Propionyladenylate <=> Propanoate. ATP + Propanoate <=> Diphosphate + Propionyladenylate (R01354, EC 6.2.1.1). Catalysed by acetyl-CoA synthetase: 108996314.
* Thiamin diphosphate + 2-Oxobutanoate => 2-(alpha-Hydroxypropyl)thiamine diphosphate. 2-Oxobutanoate + Thiamin diphosphate <=> 2-(alpha-Hydroxypropyl)thiamine diphosphate + CO2 (R10996, EC 1.2.4.4). Catalysed by 2-oxoisovalerate dehydrogenase E1 component subunit alpha: 108981369, 108996257, 109008914; 2-oxoisovalerate dehydrogenase E1 component subunit beta: 109003661.
* 2-(alpha-Hydroxypropyl)thiamine diphosphate + Enzyme N6-(lipoyl)lysine <=> Enzyme N6-(S-propyldihydrolipoyl)lysine + Thiamin diphosphate (R10997, EC 1.2.4.4). Catalysed by 2-oxoisovalerate dehydrogenase E1 component subunit alpha: 108981369, 108996257, 109008914; 2-oxoisovalerate dehydrogenase E1 component subunit beta: 109003661.
* Enzyme N6-(S-propyldihydrolipoyl)lysine => Enzyme N6-(dihydrolipoyl)lysine + Propanoyl-CoA. Propanoyl-CoA + Enzyme N6-(dihydrolipoyl)lysine <=> CoA + Enzyme N6-(S-propyldihydrolipoyl)lysine (R10998, EC 2.3.1.168). Catalysed by 2-oxoisovalerate dehydrogenase E2 component (dihydrolipoyl transacylase): 108987293.
* Enzyme N6-(dihydrolipoyl)lysine => Enzyme N6-(lipoyl)lysine. Enzyme N6-(dihydrolipoyl)lysine + NAD+ <=> Enzyme N6-(lipoyl)lysine + NADH + H+ (R07618, EC 1.8.1.4). Catalysed by dihydrolipoyl dehydrogenase: 108979233, 108986181, 108994825.
* Acetyl-CoA => Malonyl-CoA. ATP + Acetyl-CoA + HCO3- <=> ADP + Orthophosphate + Malonyl-CoA (R00742, EC 6.4.1.2). Catalysed by acetyl-CoA carboxylase, biotin carboxylase subunit: 109007141; acetyl-CoA carboxylase carboxyl transferase subunit alpha: 109000808, 109004195, 109009035; acetyl-CoA carboxylase carboxyl transferase subunit beta: accD (26380804); acetyl-CoA carboxylase biotin carboxyl carrier protein: 108986433, 108987217, 108988222; acetyl-CoA carboxylase / biotin carboxylase 1: 108997211, 109012459.
* Malonyl-CoA => Acetyl-CoA. Malonyl-CoA <=> Acetyl-CoA + CO2 (R00233, EC 4.1.1.9). Catalysed by malonyl-CoA decarboxylase: 109008551.
* (S)-Methylmalonate semialdehyde => Propanoyl-CoA. (S)-Methylmalonate semialdehyde + CoA + NAD+ <=> Propanoyl-CoA + CO2 + NADH + H+ (R00935, EC 1.2.1.27). Catalysed by malonate-semialdehyde dehydrogenase (acetylating) / methylmalonate-semialdehyde dehydrogenase: 108983908, 108986827, 108995743.
* Succinate <=> Succinyl-CoA. GTP + Succinate + CoA <=> GDP + Orthophosphate + Succinyl-CoA (R00432, EC 6.2.1.4). Catalysed by succinyl-CoA synthetase alpha subunit: 109012218; succinyl-CoA synthetase beta subunit: 108996030, 109010722.
* 2-Hydroxybutanoic acid <=> 2-Oxobutanoate. 2-Hydroxybutanoic acid + NAD+ <=> 2-Oxobutanoate + NADH + H+ (R01000, EC 1.1.1.27). Catalysed by L-lactate dehydrogenase: 109011563, 109013131.

## Compounds on the reference map, across all species
Acetyl-CoA; Succinate; Thiamin diphosphate; Malonyl-CoA; Succinyl-CoA; beta-Alanine; Propanoyl-CoA; 2-Oxobutanoate; Glycerone phosphate; Propanoate; (S)-Lactate; 3-Oxopropanoate; (S)-Lactaldehyde; Propanal; Acrylic acid; Methylglyoxal; Propane-1,2-diol; (S)-Methylmalonyl-CoA; Propynoate; Lactoyl-CoA; Propenoyl-CoA; 3-Hydroxypropanoate; (R)-Methylmalonyl-CoA; Methylmalonate; 2-Methylcitrate; beta-Alanyl-CoA; Propanoyl phosphate; (Z)-But-2-ene-1,2,3-tricarboxylate; (2S,3R)-3-Hydroxybutane-1,2,3-tricarboxylate; Hydroxyacetone; 3-Hydroxypropionyl-CoA; Propane-1-ol; Propionyladenylate; 2-Hydroxybutanoic acid; 3-Oxopropionyl-CoA; (S)-Methylmalonate semialdehyde; Enzyme N6-(lipoyl)lysine; Enzyme N6-(dihydrolipoyl)lysine; 2-(alpha-Hydroxypropyl)thiamine diphosphate; Enzyme N6-(S-propyldihydrolipoyl)lysine; 2-Methyl-trans-aconitate

This pathway is Propanoate metabolism - Juglans regia (English walnut).
KEGG pathway jre00640
Class: Metabolism > Carbohydrate metabolism

## Related pathways
* Glycolysis / Gluconeogenesis; Citrate cycle (TCA cycle); Glycine, serine and threonine metabolism; Cysteine and methionine metabolism; Valine, leucine and isoleucine degradation; beta-Alanine metabolism; Pyruvate metabolism; C5-Branched dibasic acid metabolism; Pantothenate and CoA biosynthesis
